Organism: Halarchaeum sp. CBA1220, genome GCF_003721175.2 (Euryarchaeota); 24 of 33 orthologous groups of one pathway present.

- Rpl7Ae, Ribosomal protein L7Ae (RNA K-turn-binding protein) (COG1358): EFA46_RS08390 (WP_123076749.1, 120 aa)
- RPP1A, Ribosomal protein L12E/L44/L45/RPP1/RPP2 (COG2058): EFA46_RS09200 (WP_123076462.1, 113 aa)
- RPL15A, Ribosomal protein L15E (COG1632): EFA46_RS05540 (WP_123074251.1, 196 aa)
- RPL18A, Ribosomal protein L18E (COG1727): EFA46_RS08465 (WP_123076721.1, 117 aa)
- RPL19A, Ribosomal protein L19E (COG2147): EFA46_RS01355 (WP_123075476.1, 149 aa)
- RPL21A, Ribosomal protein L21E (COG2139): EFA46_RS10185 (WP_123076119.1, 96 aa)
- RPL24A, Ribosomal protein L24E (COG2075): EFA46_RS08380 (WP_123076753.1, 64 aa)
- RPL31A, Ribosomal protein L31E (COG2097): EFA46_RS03800 (WP_123074616.1, 93 aa)
- Rpl32e, Ribosomal protein L32E (COG1717): EFA46_RS01360 (WP_123075474.1, 237 aa)
- RPL43A, Ribosomal protein L37AE/L43A (COG1997): EFA46_RS05835 (WP_123074200.1, 95 aa)
- RPL37A, Ribosomal protein L37E (COG2126): EFA46_RS00150 (WP_123075920.1, 57 aa)
- RPL39, Ribosomal protein L39E (COG2167): EFA46_RS03795 (WP_123074618.1, 50 aa)
- RPL40A, Ribosomal protein L40E (COG1552): EFA46_RS02770 (WP_123074975.1, 48 aa)
- RPL42A, Ribosomal protein L44E (COG1631): EFA46_RS07765 (WP_123076980.1, 94 aa)
- RPS3A, Ribosomal protein S3AE (COG1890): EFA46_RS08270 (WP_123076786.1, 210 aa)
- RPS4A, Ribosomal protein S4E (COG1471): EFA46_RS01385 (WP_123075464.1, 236 aa)
- RPS6A, Ribosomal protein S6E (S10) (COG2125): EFA46_RS03220 (WP_123074816.1, 134 aa)
- RPS8A, Ribosomal protein S8E (COG2007): EFA46_RS01505 (WP_123075418.1, 124 aa)
- RPS17A, Ribosomal protein S17E (COG1383): EFA46_RS00590 (WP_123075753.1, 59 aa)
- RPS19A, Ribosomal protein S19E (S16A) (COG2238): EFA46_RS02425 (WP_123075096.1, 151 aa)
- RPS24A, Ribosomal protein S24E (COG2004): EFA46_RS02685 (WP_123075004.1, 104 aa)
- RPS27ae, Ribosomal protein S27AE (COG1998): EFA46_RS02680 (WP_123075006.1, 44 aa)
- RPS27A, Ribosomal protein S27E (COG2051): EFA46_RS07770 (WP_123076978.1, 57 aa)
- RPS28A, Ribosomal protein S28E/S33 (COG2053): EFA46_RS08385 (WP_123076751.1, 75 aa)
Not found in this genome: RPL13 (COG4352), RPL14A (COG2163), RPL20A (COG2157), RPL30E (COG1911), RPL34A (COG2174), Rpl35A (COG2451), RPS25 (COG4901), RPS26B (COG4830), RPS30 (COG4919)

Pathway or system: Archaeal ribosomal proteins.
